EMP1
Organism: Homo sapiens
Evidence: text mining, prediction, high-throughput screens or automatic expansion of pathway diagrams; not curated as such by hand
Identifier: P54849
Protein name: Epithelial membrane protein 1

Text-mined or predicted regulation:
EZH2 (Histone-lysine N-methyltransferase EZH2) induces transcription of EMP1 [ExTRI; PMID 19289832]
Transcription factors without a cited paper, each regulates transcription of EMP1: CTCF, FOXA1, GATA3, RUNX1, SOX2, STAT1, TFAP2C [PAZAR, DoRothEA confidence D]; ELF3, ESRRA, GRHL2, NR1H2, PAX6, PROX1, RUNX2, TEAD1, USF1, USF2, ZC3H8, ZNF92 [ReMap, DoRothEA confidence D]; FOS [ENCODE-proximal, ReMap, DoRothEA confidence D]; FOXP1 [JASPAR, PAZAR, DoRothEA confidence C]; JUN [ENCODE-proximal]; KLF4, PPARG, SMAD3 [ARACNe-GTEx, ReMap, DoRothEA confidence C]; MITF [PAZAR, ReMap, DoRothEA confidence B]